Organism: Shewanella atlantica. Proteins placed by automatic annotation (unreviewed entries).

Sub-pathway: phenylpyruvate from prephenate
Step 1 of 1: prephenate dehydratase (EC 4.2.1.51); chorismate mutase (EC 5.4.99.5). Genes: EKG39_03075 (A0A431WGS4)
  prephenate + H(+) = 3-phenylpyruvate + CO2 + H2O [RHEA:21648]
  chorismate = prephenate [RHEA:13897]

Pathway: L-phenylalanine biosynthesis (amino-acid biosynthesis) in Shewanella atlantica.
